Organism: Rattus norvegicus (translated from human by orthology)
Evidence: text mining, prediction, high-throughput screens or automatic expansion of pathway diagrams; not curated as such by hand

Text-mined or predicted regulation:
1. Transcription factors without a cited paper, each regulates transcription of [this gene product]: A0A8I5ZMQ8, E2f4, Egr1, Esr1, Ets1, Foxa1, Foxp1, Gata2, Gata3, Hnf4a, Mitf, Prdm14, Runx1, Tfap2c, Tp53 [PAZAR, DoRothEA confidence D]; A6HTZ6 [ENCODE-proximal]; Zzz3 [ReMap, DoRothEA confidence D]

Target: Vti1a
Identifier: Q9JI51
Protein name: Vesicle transport through interaction with t-SNAREs homolog 1A